RNA biosynthesis > RNA polymerase II-dependent transcription > transcription elongation > ELONGATOR transcription elongation complex
Durio zibethinus, MapMan bin assignment (PLAZA 5.0)

Identifier: 15.3.5.2
Parent bin: RNA biosynthesis > RNA polymerase II-dependent transcription > transcription elongation
Child terms with annotated genes: RNA biosynthesis > RNA polymerase II-dependent transcription > transcription elongation > ELONGATOR transcription elongation complex > component ELP1 (1); RNA biosynthesis > RNA polymerase II-dependent transcription > transcription elongation > ELONGATOR transcription elongation complex > component ELP2 (1); RNA biosynthesis > RNA polymerase II-dependent transcription > transcription elongation > ELONGATOR transcription elongation complex > component ELP3 (1); RNA biosynthesis > RNA polymerase II-dependent transcription > transcription elongation > ELONGATOR transcription elongation complex > component ELP4 (1); RNA biosynthesis > RNA polymerase II-dependent transcription > transcription elongation > ELONGATOR transcription elongation complex > component ELP5 (1); RNA biosynthesis > RNA polymerase II-dependent transcription > transcription elongation > ELONGATOR transcription elongation complex > component ELP6 (1); RNA biosynthesis > RNA polymerase II-dependent transcription > transcription elongation > ELONGATOR transcription elongation complex > associated regulatory component DRL1 (2)

RNA biosynthesis > RNA polymerase II-dependent transcription > transcription elongation > ELONGATOR transcription elongation complex > component ELP1 (1):
- Duzib106G0492

RNA biosynthesis > RNA polymerase II-dependent transcription > transcription elongation > ELONGATOR transcription elongation complex > component ELP2 (1):
Duzib248G1599

RNA biosynthesis > RNA polymerase II-dependent transcription > transcription elongation > ELONGATOR transcription elongation complex > component ELP3 (1):
- Duzib084G0269

RNA biosynthesis > RNA polymerase II-dependent transcription > transcription elongation > ELONGATOR transcription elongation complex > component ELP4 (1):
Duzib128G0185

RNA biosynthesis > RNA polymerase II-dependent transcription > transcription elongation > ELONGATOR transcription elongation complex > component ELP5 (1):
Duzib138G1322

RNA biosynthesis > RNA polymerase II-dependent transcription > transcription elongation > ELONGATOR transcription elongation complex > component ELP6 (1):
Duzib114G0197

RNA biosynthesis > RNA polymerase II-dependent transcription > transcription elongation > ELONGATOR transcription elongation complex > associated regulatory component DRL1 (2):
Duzib251G0397, Duzib268G0538
